Carbon fixation in photosynthetic organisms - Roseimicrobium sp. ORNL1
KEGG pathway roo00710
Organism: Roseimicrobium sp. ORNL1 (Prokaryotes > Bacteria > Verrucomicrobiota > Roseimicrobium)
Projected from a reference pathway through KEGG orthologs, so not all of it need apply to this organism.
Class: Metabolism > Energy metabolism

CAM (Crassulacean acid metabolism), dark (module M00168, complete in this genome):
Step 1: Phosphoenolpyruvate + CO2 => Oxaloacetate. Orthophosphate + Oxaloacetate <=> H2O + Phosphoenolpyruvate + CO2 (R00345, EC 4.1.1.31). Catalysed by phosphoenolpyruvate carboxylase: G5S37_04500.
Step 2: Oxaloacetate => (S)-Malate. (S)-Malate + NAD+ <=> Oxaloacetate + NADH + H+ (R00342, EC 1.1.1.37). Catalysed by malate dehydrogenase: G5S37_07710.

Reductive pentose phosphate cycle (Calvin cycle) (module M00165, partly present):
Step 1: CO2 + D-Ribulose 1,5-bisphosphate => 3-Phospho-D-glycerate. Reaction R00024. No gene is listed for this step.
Step 2: 3-Phospho-D-glycerate => 3-Phospho-D-glyceroyl phosphate. ATP + 3-Phospho-D-glycerate <=> ADP + 3-Phospho-D-glyceroyl phosphate (R01512, EC 2.7.2.3). Catalysed by phosphoglycerate kinase: G5S37_20375.
Step 3: 3-Phospho-D-glyceroyl phosphate => D-Glyceraldehyde 3-phosphate. D-Glyceraldehyde 3-phosphate + Orthophosphate + NAD+ <=> 3-Phospho-D-glyceroyl phosphate + NADH + H+ (R01061, EC 1.2.1.12). Catalysed by glyceraldehyde 3-phosphate dehydrogenase (phosphorylating): gap (G5S37_08785).
Step 4: D-Glyceraldehyde 3-phosphate <=> Glycerone phosphate (R01015, EC 5.3.1.1). Catalysed by triosephosphate isomerase (TIM): G5S37_20380.
Step 5: D-Glyceraldehyde 3-phosphate + Glycerone phosphate => D-Fructose 1,6-bisphosphate. D-Fructose 1,6-bisphosphate <=> Glycerone phosphate + D-Glyceraldehyde 3-phosphate (R01068, EC 4.1.2.13). Catalysed by fructose-bisphosphate aldolase, class II: fbaA (G5S37_21425); fructose-bisphosphate aldolase, class I: G5S37_05715, G5S37_21620.
Step 6: D-Fructose 1,6-bisphosphate => D-Fructose 6-phosphate. D-Fructose 1,6-bisphosphate + H2O <=> D-Fructose 6-phosphate + Orthophosphate (R00762, EC 3.1.3.11). Catalysed by fructose-1,6-bisphosphatase II: glpX (G5S37_06960).
Step 7: D-Fructose 6-phosphate + D-Glyceraldehyde 3-phosphate <=> D-Erythrose 4-phosphate + D-Xylulose 5-phosphate (R01067, EC 2.2.1.1). Catalysed by transketolase: tkt (G5S37_31630).
Step 8: D-Erythrose 4-phosphate + Glycerone phosphate => Sedoheptulose 1,7-bisphosphate. Sedoheptulose 1,7-bisphosphate <=> Glycerone phosphate + D-Erythrose 4-phosphate (R01829, EC 4.1.2.13). Catalysed by fructose-bisphosphate aldolase, class II: fbaA; fructose-bisphosphate aldolase, class I: G5S37_05715, G5S37_21620.
Step 9: From the product of step 7: D-Erythrose 4-phosphate + D-Fructose 6-phosphate => Sedoheptulose 7-phosphate + D-Glyceraldehyde 3-phosphate. Sedoheptulose 7-phosphate + D-Glyceraldehyde 3-phosphate <=> D-Erythrose 4-phosphate + D-Fructose 6-phosphate (R08575, EC 2.2.1.2). Catalysed by transaldolase: tal (G5S37_24345), G5S37_00880.
Step 10: From the product of step 8: Sedoheptulose 1,7-bisphosphate => Sedoheptulose 7-phosphate. Reaction R01845. No gene is listed for this step.
Step 11: Sedoheptulose 7-phosphate + D-Glyceraldehyde 3-phosphate <=> D-Ribose 5-phosphate + D-Xylulose 5-phosphate (R01641, EC 2.2.1.1). Catalysed by transketolase: tkt.
Step 12: D-Ribose 5-phosphate <=> D-Ribulose 5-phosphate (R01056, EC 5.3.1.6). Catalysed by ribose 5-phosphate isomerase B: rpiB (G5S37_30620).
Step 13: From the product of step 11: D-Xylulose 5-phosphate => D-Ribulose 5-phosphate. D-Ribulose 5-phosphate <=> D-Xylulose 5-phosphate (R01529, EC 5.1.3.1). Catalysed by ribulose-phosphate 3-epimerase: rpe (G5S37_26410).
Step 14: D-Ribulose 5-phosphate => D-Ribulose 1,5-bisphosphate. Reaction R01523. No gene is listed for this step.

Further reactions:
  Pyruvate => Phosphoenolpyruvate. ATP + Pyruvate + Orthophosphate <=> AMP + Phosphoenolpyruvate + Diphosphate (R00206, EC 2.7.9.1). Catalysed by pyruvate, orthophosphate dikinase: G5S37_20540.
  Oxaloacetate => Phosphoenolpyruvate. ATP + Oxaloacetate <=> ADP + Phosphoenolpyruvate + CO2 (R00341, EC 4.1.1.49). Catalysed by phosphoenolpyruvate carboxykinase (ATP): pckA (G5S37_12585).

Modules complete in this genome:
  CAM (Crassulacean acid metabolism), dark (M00168)
